Organism: Coffea canephora
Source: MapMan bin assignment (PLAZA 5.0)

Genes assigned to this bin (1):
- Cc10_g15810

MapMan bin: Vesicle trafficking > post-Golgi trafficking > clathrin coated vesicle (CCV) machinery > AP-4 vacuole cargo adaptor complex > medium subunit mu (AP4M)
Identifier: 22.3.1.5.3
Parent bin: Vesicle trafficking > post-Golgi trafficking > clathrin coated vesicle (CCV) machinery > AP-4 vacuole cargo adaptor complex
